# Glycosphingolipid biosynthesis - globo and isoglobo series - Notechis scutatus (mainland tiger snake)
KEGG pathway nss00603
Organism: Notechis scutatus (mainland tiger snake) (Eukaryotes > Animals > Reptiles > Squamata)
Derived from the reference map by orthology, which does not show that the pathway is active here.
Class: Metabolism > Glycan biosynthesis and metabolism

Reactions:
  Globotriaosylceramide => Lactosylceramide. H2O + Globotriaosylceramide <=> D-Galactose + Lactosylceramide (R05961, EC 3.2.1.22). Catalysed by alpha-galactosidase: GLA (113416715).
  Globoside => Globotriaosylceramide. H2O + Globoside <=> N-Acetyl-D-galactosamine + Globotriaosylceramide (R05963, EC 3.2.1.52). Catalysed by hexosaminidase: HEXB (113413876), HEXA (113425335).
  Globoside => Galactosylgloboside. UDP-D-galactose + Globoside <=> UDP + Galactosylgloboside (R05964, EC 2.4.1.-). Catalysed by beta-1,3-galactosyltransferase 5: 113416231, B3GALT5 (113416232).
  (Gal)4 (GalNAc)1 (Glc)1 (GlcNAc)1 (Cer)1 => (Gal)4 (GalNAc)1 (Glc)1 (GlcNAc)1 (LFuc)1 (Cer)1. GDP-L-fucose + G00103 <=> GDP + G00104 (R05904, EC 2.4.1.152). Catalysed by 4-galactosyl-N-acetylglucosaminide 3-alpha-L-fucosyltransferase: FUT9 (113411458), 113419257.
  Galactosylgloboside => Monosialylgalactosylgloboside. CMP-N-acetylneuraminate + Galactosylgloboside <=> CMP + Monosialylgalactosylgloboside (R05967, EC 2.4.3.2). Catalysed by beta-galactoside alpha-2,3-sialyltransferase (sialyltransferase 4A): ST3GAL1 (113419241); beta-galactoside alpha-2,3-sialyltransferase (sialyltransferase 4B): ST3GAL2 (113422987).
  Monosialylgalactosylgloboside => V3(NeuAc)2-Gb5Cer. Monosialylgalactosylgloboside + CMP-N-acetylneuraminate <=> V3(NeuAc)2-Gb5Cer + CMP (R13175, EC 2.4.3.8). Catalysed by alpha-N-acetylneuraminate alpha-2,8-sialyltransferase (sialyltransferase 8A): ST8SIA1 (113419064).
  Galactosylgloboside => Globo-H. GDP-L-fucose + Galactosylgloboside <=> GDP + Globo-H (R05968, EC 2.4.1.69). Catalysed by galactoside 2-L-fucosyltransferase 1/2: FUT2 (113418488).
  Forssman antigen => Globoside. H2O + Forssman antigen <=> N-Acetyl-D-galactosamine + Globoside (R05966, EC 3.2.1.49). Catalysed by alpha-N-acetylgalactosaminidase: 113422414, NAGA (113432676).
